Organism: Schrenkiella parvula
Source: MapMan bin assignment (PLAZA 5.0)

Genes assigned to this bin (1):
- Sp3g06310

MapMan bin: Protein homeostasis > ubiquitin-proteasome system > ubiquitin-fold protein conjugation > ubiquitin conjugation (ubiquitylation) > ubiquitin-ligase E3 activities > U-Box E3 ligase activities > bifunctional co-chaperone and E3 ubiquitin ligase (CHIP)
Identifier: 19.2.2.1.4.2.3
Parent bin: Protein homeostasis > ubiquitin-proteasome system > ubiquitin-fold protein conjugation > ubiquitin conjugation (ubiquitylation) > ubiquitin-ligase E3 activities > U-Box E3 ligase activities
